A KEGG organism pathway
Organism: Desemzia incerta (Prokaryotes > Bacteria > Bacilli > Desemzia)
Genes are placed on KEGG's reference pathway by orthology. The organism may not use every step.

## Genes
QNK01_05880: MraY family glycosyltransferase [K02851; EC 2.7.8.33, 2.7.8.35]

Name of this pathway: O-Antigen repeat unit biosynthesis - Desemzia incerta
KEGG pathway dinc00542
Class: Metabolism > Glycan biosynthesis and metabolism

O-antigen is a repetitive glycan polymer synthesized as the most variable part in the lipopolysaccharide (LPS) biosynthesis (map00541). Structural diversity of O-antigen repeat units results from genetic diversity as summarized here for completely sequenced Escherichia coli genomes, many of which are for pathogenic strains.
